Organism: Halomonas urmiana. Proteins placed by automatic annotation (unreviewed entries).

Sub-pathway: L-seryl-tRNA(Sec) from L-serine and tRNA(Sec)
Step 1 of 1: serine--tRNA ligase (EC 6.1.1.11). Genes: serS (FEI13_17565, A0A5R8M905)
  tRNA(Ser) + L-serine + ATP = L-seryl-tRNA(Ser) + AMP + diphosphate + H(+) [RHEA:12292]
  tRNA(Sec) + L-serine + ATP = L-seryl-tRNA(Sec) + AMP + diphosphate + H(+) [RHEA:42580]

Pathway: selenocysteinyl-tRNA(Sec) biosynthesis (aminoacyl-trna biosynthesis) in Halomonas urmiana.
